A KEGG organism pathway
Organism: Chlamydia avium (Prokaryotes > Bacteria > Chlamydiota > Chlamydia)
Projected from a reference pathway through KEGG orthologs, so not all of it need apply to this organism.

## Reaction sequence 1 (genes listed for only part of it)
(1) sn-Glycerol 3-phosphate => 1-Acyl-sn-glycerol 3-phosphate. sn-Glycerol 3-phosphate + Acyl-CoA <=> 1-Acyl-sn-glycerol 3-phosphate + CoA (R00851, EC 2.3.1.15). Catalysed by glycerol-3-phosphate O-acyltransferase: M832_05790.
(2) 1-Acyl-sn-glycerol 3-phosphate => Phosphatidate. Phosphatidate + CoA <=> 1-Acyl-sn-glycerol 3-phosphate + Acyl-CoA (R02241, EC 2.3.1.51). Catalysed by 1-acyl-sn-glycerol-3-phosphate acyltransferase: M832_06130, M832_00040.
(3) Phosphatidate => 1,2-Diacyl-sn-glycerol. Reaction R02239. No gene is listed for this step.
(4) 1,2-Diacyl-sn-glycerol => Triacylglycerol. Reaction R02251. No gene is listed for this step.

## Further reactions
* Acyl-[acyl-carrier protein] => Acyl phosphate. Acyl-[acyl-carrier protein] + Orthophosphate <=> Acyl phosphate + Acyl-carrier protein (R12240, EC 2.3.1.274). Catalysed by phosphate acyltransferase: plsX (M832_05750).

The pathway described above: Glycerolipid metabolism - Chlamydia avium
KEGG pathway cav00561
Class: Metabolism > Lipid metabolism
